One subsystem of AGORA2 Paenibacillus graminis RSA19, a genome-scale metabolic model of Paenibacillus graminis RSA19, version 2.01: 6 reactions and 7 genes.
Reactions are grouped by the subsystem they have in other AGORA2 strains.

1. N-acetyl-L,L-diaminopimelate deacetylase, EC 3.5.1.47
   H2O + N6-Acetyl-LL-2,6-diaminoheptanedioate ⇌ LL-2,6-Diaminoheptanedioate + Acetate  (cytoplasm)
   Genes: Paenibacillus_graminis_RSA19.RAST.CDS.1170 or Paenibacillus_graminis_RSA19.RAST.CDS.2204
   MetaNetX MNXR6536

2. diaminopimelate epimerase, EC 5.1.1.7
   LL-2,6-Diaminoheptanedioate ⇌ meso-2,6-Diaminoheptanedioate  (cytoplasm)
   Genes: Paenibacillus_graminis_RSA19.RAST.CDS.1524
   MetaNetX MNXR1432

3. diaminopimelate decarboxylase, EC 4.1.1.20
   meso-2,6-Diaminoheptanedioate + H+ → CO2 + L-lysine  (cytoplasm)
   Genes: Paenibacillus_graminis_RSA19.RAST.CDS.5254
   MetaNetX MNXR1430

4. lysine decarboxylase, EC 4.1.1.18
   H+ + L-lysine → 1,5-Diaminopentane + CO2  (cytoplasm)
   Genes: Paenibacillus_graminis_RSA19.RAST.CDS.4315 or Paenibacillus_graminis_RSA19.RAST.CDS.6283
   MetaNetX MNXR3346

5. homocitrate synthase, EC 2.3.3.14
   Acetyl-CoA + 2-Oxoglutarate + H2O → CoA + H+ + Homocitrate  (cytoplasm)
   Genes: Paenibacillus_graminis_RSA19.RAST.CDS.3773
   MetaNetX MNXR2925

6. L-2-Amino-6-oxopimelate conversion to 2,3,4,5-Tetrahydrodipicolinate (spontaneous)
   L-2-Amino-6-oxopimelate → H2O + H+ + 2,3,4,5-Tetrahydrodipicolinate  (cytoplasm)
   MetaNetX MNXR15641

Genes: Paenibacillus_graminis_RSA19.RAST.CDS.1170, Paenibacillus_graminis_RSA19.RAST.CDS.2204, Paenibacillus_graminis_RSA19.RAST.CDS.5254, Paenibacillus_graminis_RSA19.RAST.CDS.1524, Paenibacillus_graminis_RSA19.RAST.CDS.3773, Paenibacillus_graminis_RSA19.RAST.CDS.4315, Paenibacillus_graminis_RSA19.RAST.CDS.6283

Subsystem: Lysine metabolism